Organism: Zoysia japonica ssp. nagirizaki
Source: MapMan bin assignment (PLAZA 5.0)

Precursor polypeptide (1):
Zjn_sc00148.1.g00180.1.am.mk

MapMan bin: Phytohormone action > signalling peptides > NCRP (non-cysteine-rich-peptide) category > IMA/FEP-peptide activity
Identifier: 11.10.1.11
Parent bin: Phytohormone action > signalling peptides > NCRP (non-cysteine-rich-peptide) category
Child terms with annotated genes: Phytohormone action > signalling peptides > NCRP (non-cysteine-rich-peptide) category > IMA/FEP-peptide activity > IMA/FEP precursor polypeptide (1)
